Organism: secondary endosymbiont of Ctenarytaina eucalypti. Proteins placed by automatic annotation (unreviewed entries).

Other members. Genes: acpP (A359_08280, J3Z4H5)

Pathway: KDO(2)-lipid A biosynthesis (glycolipid biosynthesis) in secondary endosymbiont of Ctenarytaina eucalypti.
